Gtdc1
Organism: Mus musculus (translated from human by orthology)
Evidence: text mining, prediction, high-throughput screens or automatic expansion of pathway diagrams; not curated as such by hand
Identifier: Q8BW56
Protein name: tRNA-queuosine alpha-mannosyltransferase

Text-mined or predicted regulation:
- Transcription factors without a cited paper, each regulates transcription of Gtdc1: Adnp, Ahr, Arid3a, Bach2, Batf, Bcl11a, Cebpb, Cebpd, Cebpg, Creb3, Crem, Fosl1, Fosl2, Foxa2, Foxm1, Foxo1, Gata1, Gtf2b, Hmbox1, Jun, Junb, Jund, Mafb, Maff, Mafg, Mafk, Meis1, Meis2, Myod1, Nanog, Nfe2, Nfic, Nfkb1, Nfkb2, Nme2, Nr2f2, Nr4a1, Pknox1, Pou4f2, Pou5f1, Rela, Relb, Runx2, Runx3, Rxra, Satb1, Setdb1, Smad3, Sox11, Spib, Stat5a, Stat5b, Tbx21, Tcf12, Tcf7, Terf1, Zfp384, Znf750 [ReMap, DoRothEA confidence D]; Arnt, Atf2, Mef2c, Sox6, Zeb2 [ARACNe-GTEx, ReMap, DoRothEA confidence C]; Cebpa, Ctcf, E2f1, E2f4, Egr1, Esr1, Gata3, Hnf4a, Stat1, Tfap2c, Znf263 [PAZAR, DoRothEA confidence D]; Ets1 [ARACNe-GTEx, PAZAR, DoRothEA confidence D]; Fos, Foxa1, Foxp1, Gata2, Runx1, Sox2, Spi1, Tal1 [PAZAR, ReMap, DoRothEA confidence B]; Mef2a [ARACNe-GTEx, JASPAR, ReMap, DoRothEA confidence B]; Mitf [ARACNe-GTEx, PAZAR, ReMap, DoRothEA confidence B]; Nr3c1 [ARACNe-GTEx, HOCOMOCO, ReMap, DoRothEA confidence B]; Pbx2, Pdx1 [HOCOMOCO, ReMap, DoRothEA confidence C]; Tead4 [JASPAR, ReMap, DoRothEA confidence C]; Tp53 [HOCOMOCO, PAZAR, DoRothEA confidence C]